# Biotin metabolism - Dyella kyungheensis
KEGG pathway dky00780
Organism: Dyella kyungheensis (Prokaryotes > Bacteria > other Gammaproteobacteria > Dyella)
Projected from a reference pathway through KEGG orthologs, so not all of it need apply to this organism.
Only part of this genome's gene assignments is listed here.
Class: Metabolism > Metabolism of cofactors and vitamins

Biotin (vitamin H or vitamin B7) is the essential cofactor of biotin-dependent carboxylases, such as pyruvate carboxylase and acetyl-CoA carboxylase. Mammals cannot synthesize biotin, while in bacteria, fungi, and plants it is synthesized from pimelate thioester through different pathways. In E. coli and many organisms, pimelate thioester is derived from malonyl-ACP. The pathway starts with the methylation to malonyl-ACP methyl ester, followed by the fatty acid chain elongation cycle to form pimeloyl-ACP methyl ester, which is then demethylated to form pimeloyl-ACP. Pimeloyl-ACP is converted to biotin through the final four steps in the biotin bicyclic ring assembly, which are conserved among biotin-producing organisms. In B. subtilis, biotin is derived from pimeloyl-ACP formed by oxidative cleavage of long-chain acyl-ACPs. Some bacteria synthesize biotin from pimeloyl-CoA derived from pimelate. Biotin is covalently attached to biotin-dependent carboxylase by biotin protein ligase, also known as holocarboxylase synthase in mammals, to form an active holocarboxylase. After degradation of the biotinylated carboxylase into biocytin, it is further degraded by biotinidase to release free biotin, which is recycled in holocarboxylase synthesis. Biotin is catabolized by beta-oxidation of the valeric acid side chain or oxidation of sulfur in the heterocyclic ring.

## Biotin biosynthesis, pimeloyl-ACP/CoA => biotin (module M00123, complete in this genome)
(1) Pimeloyl-[acyl-carrier protein] => 8-Amino-7-oxononanoate. Pimeloyl-[acyl-carrier protein] + L-Alanine <=> 8-Amino-7-oxononanoate + Acyl-carrier protein + CO2 (R10124, EC 2.3.1.47). Catalysed by 8-amino-7-oxononanoate synthase: bioF (ACN9MB_00695).
(2) New starting compound: Pimeloyl-CoA => 8-Amino-7-oxononanoate. Pimeloyl-CoA + L-Alanine <=> 8-Amino-7-oxononanoate + CoA + CO2 (R03210, EC 2.3.1.47). Catalysed by 8-amino-7-oxononanoate synthase: bioF.
(3) 8-Amino-7-oxononanoate => 7,8-Diaminononanoate. S-Adenosyl-L-methionine + 8-Amino-7-oxononanoate <=> S-Adenosyl-4-methylthio-2-oxobutanoate + 7,8-Diaminononanoate (R03231, EC 2.6.1.62). Catalysed by adenosylmethionine---8-amino-7-oxononanoate aminotransferase: bioA (ACN9MB_05165).
(4) 7,8-Diaminononanoate => Dethiobiotin. ATP + 7,8-Diaminononanoate + CO2 <=> ADP + Orthophosphate + Dethiobiotin (R03182, EC 6.3.3.3). Catalysed by dethiobiotin synthetase: bioD (ACN9MB_19945).
(5) Dethiobiotin => Biotin. Dethiobiotin + Sulfur donor + 2 S-Adenosyl-L-methionine + 2 e- + 2 H+ <=> Biotin + 2 L-Methionine + 2 5'-Deoxyadenosine (R01078, EC 2.8.1.6). Catalysed by biotin synthase: bioB (ACN9MB_00700).

## Further reactions
* Malonyl-[acp] methyl ester => 3-Ketoglutaryl-[acp] methyl ester. Malonyl-[acp] methyl ester + Malonyl-[acyl-carrier protein] <=> 3-Ketoglutaryl-[acp] methyl ester + CO2 + Acyl-carrier protein (R10115, EC 2.3.1.179). Catalysed by 3-oxoacyl-[acyl-carrier-protein] synthase II: fabF (ACN9MB_07795).
* Glutaryl-[acp] methyl ester => 3-Ketopimeloyl-[acp] methyl ester. Glutaryl-[acp] methyl ester + Malonyl-[acyl-carrier protein] <=> 3-Ketopimeloyl-[acp] methyl ester + CO2 + Acyl-carrier protein (R10119, EC 2.3.1.179). Catalysed by 3-oxoacyl-[acyl-carrier-protein] synthase II: fabF.
* Pimeloyl-[acyl-carrier protein] methyl ester => Pimeloyl-[acyl-carrier protein]. Pimeloyl-[acyl-carrier protein] methyl ester + H2O <=> Pimeloyl-[acyl-carrier protein] + Methanol (R09725, EC 3.1.1.85). Catalysed by pimeloyl-[acyl-carrier protein] methyl ester esterase: bioH (ACN9MB_00685).
* 8-Amino-7-(carboxyamino)nonanoate => Dethiobiotin. 8-Amino-7-(carboxyamino)nonanoate + ATP <=> Dethiobiotin + ADP + Orthophosphate (R12934, EC 6.3.3.3). Catalysed by dethiobiotin synthetase: bioD.

## Modules complete in this genome
* Biotin biosynthesis, pimeloyl-ACP/CoA => biotin (M00123)
